One subsystem of phaeogem Schizocladia ischiensis, a genome-scale metabolic model of Schizocladia ischiensis: 5 reactions and 13 genes.

reaction | equation | compartment | EC | gene rule | PMID
glycerate kinase | D-glycerate + ATP -> H+ + 2-phospho-D-glycerate + ADP | cytosol | - | S_ischiensis_contig19_4929_1 | -
2-Phospho-D-glycerate hydro-lyase | 2-phospho-D-glycerate <-> phosphoenolpyruvate + H2O | cytosol | - | (S_ischiensis_contig1_610_1) or (S_ischiensis_contig10_1634_1) or (S_ischiensis_contig10_1634_1 and S_ischiensis_contig1_610_1) | -
ATP:pyruvate O2-phosphotransferase | H+ + phosphoenolpyruvate + ADP -> pyruvate + ATP | cytosol | - | (S_ischiensis_contig15_3767_1) or (S_ischiensis_contig38_11517_1) or (S_ischiensis_contig1_613_1) or (S_ischiensis_contig25_7899_1) | -
pyruvate oxidoreductase | pyruvate + CoA + 2 an oxidized ferredoxin [iron-sulfur] cluster <-> acetyl-CoA + CO2 + 2 a reduced ferredoxin [iron-sulfur] cluster + H+ | cytosol | - | S_ischiensis_contig24_7327_1 and S_ischiensis_contig24_7328_1 | -
D-Glucono-1,5-lactone lactonohydrolase | D-glucono-1,5-lactone + H2O -> H+ + D-gluconate | cytosol | - | (S_ischiensis_contig34_10547_1) or (S_ischiensis_contig31_9879_1) or (S_ischiensis_contig13_2942_1) or (S_ischiensis_contig34_10547_1 and S_ischiensis_contig34_10548_1) or (S_ischiensis_contig34_10548_1) | -

Genes: S_ischiensis_contig1_610_1, S_ischiensis_contig10_1634_1, S_ischiensis_contig19_4929_1, S_ischiensis_contig34_10547_1, S_ischiensis_contig31_9879_1, S_ischiensis_contig13_2942_1, S_ischiensis_contig34_10548_1, S_ischiensis_contig15_3767_1, S_ischiensis_contig38_11517_1, S_ischiensis_contig1_613_1, S_ischiensis_contig25_7899_1, S_ischiensis_contig24_7327_1, S_ischiensis_contig24_7328_1

Subsystem: Entner-Doudoroff pathway II (non-phosphorylative)